One subsystem of EMBL GEMs Novosphingobium tardaugens NBRC 16725, a genome-scale metabolic model of Novosphingobium tardaugens NBRC 16725: 125 reactions and 102 genes.
The model file names no subsystems; reactions are grouped by the subsystem or pathway that their identifiers have in BiGG, VMH, KEGG or MetaCyc, so a group may be only a fragment of its pathway.

reaction | equation | compartment | EC | gene rule | PMID
4-amino-4-deoxychorismate synthase | Chorismate + L-Glutamine -> 4-amino-4-deoxychorismate + L-Glutamate | cytosol | 2.6.1.85 | WP_021689613.1 | -
4-aminobenzoate synthase | 4-amino-4-deoxychorismate -> 4-Aminobenzoate + H+ + Pyruvate | cytosol | 4.1.3.38 | WP_021688428.1 or WP_021689613.1 | -
Dihydropteroate synthase | 4-Aminobenzoate + 6-hydroxymethyl-dihydropterin pyrophosphate -> Dihydropteroate + Diphosphate | cytosol | 2.5.1.15 | WP_021689029.1 | -
Dihydrofolate synthase | ATP + Dihydropteroate + L-Glutamate -> ADP + 7,8-Dihydrofolate + H+ + Phosphate | cytosol | 6.3.2.17 | WP_021689229.1 | -
Dihydrofolate reductase | 7,8-Dihydrofolate + H+ + NADPH <-> NADP+ + 5,6,7,8-Tetrahydrofolate | cytosol | 1.5.1.3 | WP_021689911.1 | -
1-deoxy-D-xylulose 5-phosphate synthase | Glyceraldehyde 3-phosphate + H+ + Pyruvate -> CO2 + 1-deoxy-D-xylulose 5-phosphate | cytosol | 2.2.1.7 | WP_021689681.1 | -
1-deoxy-D-xylulose reductoisomerase | 1-deoxy-D-xylulose 5-phosphate + H+ + NADPH -> 2-C-methyl-D-erythritol 4-phosphate + NADP+ | cytosol | 1.1.1.267 | WP_021688478.1 | -
2-C-methyl-D-erythritol 4-phosphate cytidylyltransferase | 2-C-methyl-D-erythritol 4-phosphate + CTP + H+ -> 4-(cytidine 5'-diphospho)-2-C-methyl-D-erythritol + Diphosphate | cytosol | 2.7.7.60 | - | -
4-(cytidine 5'-diphospho)-2-C-methyl-D-erythritol kinase | 4-(cytidine 5'-diphospho)-2-C-methyl-D-erythritol + ATP -> 2-phospho-4-(cytidine 5'-diphospho)-2-C-methyl-D-erythritol + ADP + H+ | cytosol | 2.7.1.148 | WP_021688909.1 | -
2-C-methyl-D-erythritol 2,4-cyclodiphosphate synthase | 2-phospho-4-(cytidine 5'-diphospho)-2-C-methyl-D-erythritol -> 2-C-methyl-D-erythritol 2,4-cyclodiphosphate + CMP | cytosol | 4.6.1.12 | WP_052023812.1 | -
2C-methyl-D-erythritol 2,4 cyclodiphosphate dehydratase | 2-C-methyl-D-erythritol 2,4-cyclodiphosphate + NADH -> 1-hydroxy-2-methyl-2-(E)-butenyl 4-diphosphate + H2O + NAD+ | cytosol | - | WP_021690130.1 | -
1-hydroxy-2-methyl-2-(E)-butenyl 4-diphosphate reductase (dmpp) | H+ + 1-hydroxy-2-methyl-2-(E)-butenyl 4-diphosphate + NADH -> Dimethylallyl diphosphate + H2O + NAD+ | cytosol | 1.17.1.2 | WP_040715082.1 or WP_052023677.1 | -
Dimethylallyltranstransferase | Dimethylallyl diphosphate + Isopentenyl diphosphate -> Geranyl diphosphate + Diphosphate | cytosol | 2.5.1.1 | WP_021690772.1 | -
Geranyltranstransferase | Geranyl diphosphate + Isopentenyl diphosphate -> Farnesyl diphosphate + Diphosphate | cytosol | 2.5.1.10 | WP_021690772.1 or WP_021691423.1 | -
Heme O synthase | Farnesyl diphosphate + H2O + Protoheme -> Heme O + Diphosphate | cytosol | 2.5.1.- | WP_040714635.1 | -
Octaprenyl pyrophosphate synthase | Farnesyl diphosphate + 5 Isopentenyl diphosphate -> All-trans-Octaprenyl diphosphate + 5 Diphosphate | cytosol | 2.5.1.90 | WP_021688515.1 | -
1,4-dihydroxy-2-naphthoate octaprenyltransferase | 1,4-Dihydroxy-2-naphthoate + All-trans-Octaprenyl diphosphate -> 2-Demethylmenaquinone 8 + CO2 + H+ + Diphosphate | cytosol | - | - | -
S-adenosylmethione:2-demethylmenaquinone methyltransferase | 2-Demethylmenaquinone 8 + S-Adenosyl-L-methionine -> S-Adenosyl-L-homocysteine + H+ + Menaquinone 8 | cytosol | - | WP_021690097.1 | -
L-aspartate oxidase | L-Aspartate + Menaquinone 8 -> H+ + Iminoaspartate + Menaquinol 8 | cytosol | - | WP_021689578.1 | -
Quinolinate synthase | Dihydroxyacetone phosphate + Iminoaspartate -> 2 H2O + Phosphate + Quinolinate | cytosol | 2.5.1.72 | WP_021690238.1 | -
Nicotinate-nucleotide diphosphorylase (carboxylating) | 2 H+ + 5-Phospho-alpha-D-ribose 1-diphosphate + Quinolinate -> CO2 + Nicotinate D-ribonucleotide + Diphosphate | cytosol | 2.4.2.19 | WP_021689786.1 | -
Hydroxybenzoate octaprenyltransferase | 4-Hydroxybenzoate + All-trans-Octaprenyl diphosphate -> 3-Octaprenyl-4-hydroxybenzoate + Diphosphate | cytosol | 2.5.1.39 | WP_021688538.1 | -
Octaprenyl-hydroxybenzoate decarboxylase | 3-Octaprenyl-4-hydroxybenzoate + H+ -> 2-Octaprenylphenol + CO2 | cytosol | 4.1.1.98 | WP_084620321.1 | -
2-Octaprenylphenol hydroxylase | 2-Octaprenylphenol + 0.5 O2 -> 2-Octaprenyl-6-hydroxyphenol | cytosol | - | WP_021690098.1 | -
Undecaprenyl diphosphate synthase | Farnesyl diphosphate + 8 Isopentenyl diphosphate -> 8 Diphosphate + Undecaprenyl diphosphate | cytosol | 2.5.1, 2.5.1.31, 2.5.1. | WP_052023602.1 | -
1-hydroxy-2-methyl-2-(E)-butenyl 4-diphosphate reductase (ipdp) | H+ + 1-hydroxy-2-methyl-2-(E)-butenyl 4-diphosphate + NADH -> H2O + Isopentenyl diphosphate + NAD+ | cytosol | 1.17.1.2 | WP_040715082.1 or WP_052023677.1 | -
Thiazole phosphate synthesis | ATP + L-Cysteine + 1-deoxy-D-xylulose 5-phosphate + L-Tyrosine -> 4-Methyl-5-(2-phosphoethyl)-thiazole + L-Alanine + AMP + CO2 + H+ + H2O + Diphosphate + 4-Hydroxy-benzyl alcohol | cytosol | - | WP_021688452.1 or WP_021689086.1 | -
Thiamine-phosphate diphosphorylase | 2-Methyl-4-amino-5-hydroxymethylpyrimidine diphosphate + 4-Methyl-5-(2-phosphoethyl)-thiazole + H+ -> Diphosphate + Thiamin monophosphate | cytosol | 2.5.1.3 | WP_021690148.1 | -
Thiamine-phosphate kinase | ATP + Thiamin monophosphate -> ADP + Thiamine diphosphate | cytosol | 2.7.4.16 | WP_021689086.1 | -
Thiazole phosphate synthesis | ATP + Dehydroglycine + 1-deoxy-D-xylulose 5-phosphate + H+ + IscS with bound sulfur + NADPH -> 4-Methyl-5-(2-phosphoethyl)-thiazole + AMP + CO2 + 2 H2O + IscS sulfur acceptor protein + NADP+ + Diphosphate | cytosol | - | - | -
ISC Cysteine desulfuration | L-Cysteine + IscS sulfur acceptor protein -> L-Alanine + IscS with bound sulfur | cytosol | - | WP_021689043.1 or WP_021689044.1 | -
MoaD sulfuration (nadh, assumed) | IscS with bound sulfur + MoaD Protein with bound AMP + NADH -> AMP + IscS sulfur acceptor protein + MoaD Protein with thiocarboxylate + NAD+ | cytosol | - | WP_021688563.1 and WP_021689043.1 | -
Molybdopterin synthase | Cyclic pyranopterin monophosphate + Cu2+ + 2 MoaD Protein with thiocarboxylate -> 5 H+ + 2 MoaD Protein with carboxylate + Molybdopterin | cytosol | - | WP_021688562.1 and WP_021688563.1 | -
Molybdopterin synthase sulfurylase | ATP + H+ + MoaD Protein with carboxylate -> MoaD Protein with bound AMP + Diphosphate | cytosol | - | WP_021690093.1 | -
Molybdopterin adenylyltransferase | ATP + H+ + Molybdopterin -> Adenylated molybdopterin + Diphosphate | cytosol | 2.7.7.75 | WP_021688913.1 | -
Bis-molybdenum cofactor synthase | Molybdenum cofactor + Adenylated molybdopterin -> AMP + Bis-molybdenum cofactor + Cu2+ | cytosol | - | WP_021688843.1 | -
Bis-molybdopterin guanine dinucleotide synthase (single GDP) | Bis-molybdenum cofactor + GTP + H+ -> Bis-molybdopterin mono-guanine dinucleotide + Diphosphate | cytosol | - | WP_021691634.1 | -
Bis-molybdopterin guanine dinucleotide synthase | Bis-molybdopterin mono-guanine dinucleotide + GTP + H+ -> Bis-molybdopterin guanine dinucleotide + Diphosphate | cytosol | - | WP_021691634.1 | -
Molybdenum cofactor synthase | 2 H+ + Molybdate + Adenylated molybdopterin -> AMP + Cu2+ + H2O + Molybdenum cofactor | cytosol | - | WP_021688843.1 | -
Gamma-glutamylcysteine synthetase | ATP + L-Cysteine + L-Glutamate -> ADP + Gamma-L-Glutamyl-L-cysteine + H+ + Phosphate | cytosol | 6.3.2.2 | - | -
Glutathione synthetase | ATP + Gamma-L-Glutamyl-L-cysteine + Glycine -> ADP + Reduced glutathione + H+ + Phosphate | cytosol | 6.3.2.3 | WP_021690490.1 | -
Formaldehyde glutathione ligase (spontaneous) | Formaldehyde + Reduced glutathione <-> Hydroxymethylglutathione | cytosol | 4.4.1.22 | none (spontaneous) | -
Formaldehyde dehydrogenase | Hydroxymethylglutathione + NAD+ <-> S-Formylglutathione + H+ + NADH | cytosol | 1.1.1, 1.1.1.284 | WP_021689548.1 | -
S-Formylglutathione hydralase | S-Formylglutathione + H2O -> Formate + Reduced glutathione + H+ | cytosol | 3.1.2.12 | WP_040715356.1 | -
Glutathione oxidoreductase | Oxidized glutathione + H+ + NADPH <-> 2 Reduced glutathione + NADP+ | cytosol | 1.8.1.7 | WP_021689319.1 | -
Glutamyl-tRNA synthetase | ATP + L-Glutamate + TRNA (Glu) -> AMP + L-Glutamyl-tRNA(Glu) + Diphosphate | cytosol | 6.1.1.24 | WP_021688399.1 or WP_021688846.1 | -
Glutamyl-tRNA reductase | L-Glutamyl-tRNA(Glu) + H+ + NADPH -> L-Glutamate 1-semialdehyde + NADP+ + TRNA (Glu) | cytosol | 1.2.1.70 | - | -
Glutamate-1-semialdehyde aminotransferase | L-Glutamate 1-semialdehyde <-> 5-Amino-4-oxopentanoate | cytosol | 5.4.3.8 | - | -
Porphobilinogen synthase | 2 5-Amino-4-oxopentanoate -> H+ + 2 H2O + Porphobilinogen | cytosol | 4.2.1.24 | WP_021689860.1 | -
Hydroxymethylbilane synthase | H2O + 4 Porphobilinogen -> Hydroxymethylbilane + 4 Ammonium | cytosol | 4.3.1.8 | WP_084619821.1 | -
Uroporphyrinogen-III synthase | Hydroxymethylbilane -> H2O + Uroporphyrinogen III | cytosol | 4.2.1.75 | - | -
Uroporphyrinogen methyltransferase | 2 S-Adenosyl-L-methionine + Uroporphyrinogen III -> 2 S-Adenosyl-L-homocysteine + Dihydrosirohydrochlorin + H+ | cytosol | 2.1.1.107 | WP_021690407.1 | -
Sirohydrochlorin dehydrogenase (NAD) | Dihydrosirohydrochlorin + NAD+ -> H+ + NADH + Sirohydrochlorin | cytosol | 1.3.1.76 | WP_021690407.1 | -
Sirohydrochlorin ferrochelatase | Fe2+ + Sirohydrochlorin -> 3 H+ + Siroheme | cytosol | 4.99.1.4 | WP_021690407.1 | -
Uroporphyrinogen decarboxylase (uroporphyrinogen III) | 4 H+ + Uroporphyrinogen III -> 4 CO2 + Coproporphyrinogen III | cytosol | 4.1.1.37 | WP_021689839.1 | -
Coproporphyrinogen oxidase (O2 required) | Coproporphyrinogen III + 2 H+ + O2 -> 2 CO2 + 2 H2O + Protoporphyrinogen IX | cytosol | 1.3.3.3 | WP_021690487.1 or WP_021691492.1 | -
Protoporphyrinogen oxidase (aerobic) | 1.5 O2 + Protoporphyrinogen IX -> 3 H2O + Protoporphyrin | cytosol | 1.3.3.4 | WP_040715033.1 or WP_040715278.1 | -
Ferrochelatase | Fe2+ + Protoporphyrin -> 2 H+ + Protoheme | cytosol | 4.99.1.1 | WP_021691624.1 | -
Oxygen Independent coproporphyrinogen-III oxidase | 2 S-Adenosyl-L-methionine + Coproporphyrinogen III -> 2 CO2 + 2 5'-Deoxyadenosine + 2 L-Methionine + Protoporphyrinogen IX | cytosol | 1.3.99.22 | WP_021690487.1 or WP_040714568.1 | -
5'-deoxyadenosine nuclosidase | 5'-Deoxyadenosine + H2O -> 5'-deoxyribose + Adenine | cytosol | - | - | -
S-adenosylmethione:2-demthylmenaquinole methyltransferase (menaquinone 8) | 2-Demethylmenaquinol 8 + S-Adenosyl-L-methionine -> S-Adenosyl-L-homocysteine + H+ + Menaquinol 8 | cytosol | 2.1.1.163 | WP_021688883.1 or WP_021690097.1 | -
4-amino-2-methyl-5-phosphomethylpyrimidine synthetase | 5-amino-1-(5-phospho-D-ribosyl)imidazole + H2O -> 4-Amino-2-methyl-5-phosphomethylpyrimidine + 2 Formate + 4 H+ | cytosol | - | WP_021691439.1 | -
Phosphomethylpyrimidine kinase | 4-Amino-2-methyl-5-phosphomethylpyrimidine + ATP -> 2-Methyl-4-amino-5-hydroxymethylpyrimidine diphosphate + ADP | cytosol | 2.7.4.7 | WP_021690148.1 | -
4-amino-2-methyl-5-phosphomethylpyrimidine synthetase | 5-amino-1-(5-phospho-D-ribosyl)imidazole + H2O + NAD+ -> 4-Amino-2-methyl-5-phosphomethylpyrimidine + 2 Formate + 3 H+ + NADH | cytosol | - | WP_021691439.1 | -
L-aspartate oxidase | L-Aspartate + Ubiquinone-8 -> H+ + Iminoaspartate + Ubiquinol-8 | cytosol | - | WP_021689578.1 | -
L-aspartate oxidase | L-Aspartate + Fumarate -> H+ + Iminoaspartate + Succinate | cytosol | 1.5.99 | WP_021689578.1 or WP_040716460.1 | -
L-aspartate oxidase | L-Aspartate + O2 -> H+ + Hydrogen peroxide + Iminoaspartate | cytosol | 1.4.3.16 | WP_021689578.1 | -
Biotin synthase (ala-L producing) | L-Cysteine + Dethiobiotin -> L-Alanine + Biotin + 2 H+ | cytosol | - | WP_084619936.1 | -
Biotin synthase | Dethiobiotin + 2 Sulfur <-> Biotin + Hydrogen sulfide | cytosol | 2.8.1.6 | - | -
Biotin synthase | S-Adenosyl-L-methionine + Dethiobiotin + Sulfur -> Biotin + 5'-Deoxyadenosine + H+ + L-Methionine | cytosol | 2.8.1.6 | WP_084619936.1 | -
Cyclic pyranopterin monophosphate synthase | GTP + H2O -> Cyclic pyranopterin monophosphate + Diphosphate | cytosol | 4.1.99.18 | (WP_021688564.1 and WP_021688842.1) or (WP_021688842.1 and WP_021690676.1) | -
3,4-Dihydroxy-2-butanone-4-phosphate synthase | D-Ribulose 5-phosphate -> 3,4-dihydroxy-2-butanone 4-phosphate + Formate + H+ | cytosol | 4.1.99.12 | WP_021690743.1 or WP_084620000.1 | -
Riboflavin synthase | 4-(1-D-Ribitylamino)-5-aminouracil + 3,4-dihydroxy-2-butanone 4-phosphate -> 6,7-Dimethyl-8-(1-D-ribityl)lumazine + 2 H2O + Phosphate | cytosol | 2.5.1.78 | WP_021690744.1 or WP_021691118.1 | -
Riboflavin synthase | 2 6,7-Dimethyl-8-(1-D-ribityl)lumazine -> 4-(1-D-Ribitylamino)-5-aminouracil + Riboflavin | cytosol | 2.5.1.9 | WP_021689965.1 or WP_021690744.1 | -
Riboflavin kinase | ATP + Riboflavin -> ADP + FMN + H+ | cytosol | 2.7.1.26 | WP_040715504.1 | -
FMN adenylyltransferase | ATP + FMN + H+ -> FAD + Diphosphate | cytosol | 2.7.7.2 | WP_040715504.1 | -
FMN reductase | FMN + H+ + NADH -> Reduced FMN + NAD+ | cytosol | 1.5.1.42 | WP_040714693.1 | -
FAD reductase | FAD + H+ + NADH -> FADH2 + NAD+ | cytosol | 1.5.1.45 | WP_021690742.1 | -
GDP diphosphokinase | ATP + GDP -> AMP + H+ + Guanosine 3',5'-bis(diphosphate) | cytosol | 2.7.6.5 | WP_021691165.1 | -
Guanosine-3',5'-bis(diphosphate) 3'-diphosphatase | H2O + Guanosine 3',5'-bis(diphosphate) -> GDP + Diphosphate | cytosol | 3.1.7.2 | WP_021691165.1 | -
GTP cyclohydrolase I | GTP + H2O -> 2-Amino-4-hydroxy-6-(erythro-1,2,3-trihydroxypropyl)dihydropteridine triphosphate + Formate + H+ | cytosol | 3.5.4.16 | WP_021689297.1 or WP_040715746.1 | -
Dihydroneopterin triphosphate pyrophosphatase | 2-Amino-4-hydroxy-6-(erythro-1,2,3-trihydroxypropyl)dihydropteridine triphosphate + H2O -> Dihydroneopterin monophosphate + H+ + Diphosphate | cytosol | 3.6.1.67 | WP_021689461.1 or WP_021689733.1 or WP_021690739.1 or WP_040717425.1 or WP_052023634.1 | -
Dihydroneopterin monophosphate dephosphorylase | Dihydroneopterin monophosphate + H2O -> Dihydroneopterin + Phosphate | cytosol | 3.6.1.- | WP_021689461.1 or WP_021689733.1 or WP_021690739.1 or WP_040717425.1 | -
Dihydroneopterin aldolase reversible | Dihydroneopterin <-> 6-hydroxymethyl dihydropterin + Glycolaldehyde | cytosol | 4.1.2.25 | WP_021689005.1 | -
6-hydroxymethyl-dihydropterin pyrophosphokinase | 6-hydroxymethyl dihydropterin + ATP -> 6-hydroxymethyl-dihydropterin pyrophosphate + AMP + H+ | cytosol | 2.7.6.3 | - | -
GTP cyclohydrolase II (25drapp) | GTP + 3 H2O -> 2,5-Diamino-6-(ribosylamino)-4-(3H)-pyrimidinone 5'-phosphate + Formate + 2 H+ + Diphosphate | cytosol | 3.5.4.25 | WP_021690743.1 or WP_084620000.1 | -
Diaminohydroxyphosphoribosylaminopryrimidine deaminase (25drapp) | 2,5-Diamino-6-(ribosylamino)-4-(3H)-pyrimidinone 5'-phosphate + H+ + H2O -> 5-Amino-6-(5'-phosphoribosylamino)uracil + Ammonium | cytosol | 3.5.4.26 | WP_021689966.1 | -
5-amino-6-(5-phosphoribosylamino)uracil reductase | 5-Amino-6-(5'-phosphoribosylamino)uracil + H+ + NADPH -> 5-Amino-6-(5'-phosphoribitylamino)uracil + NADP+ | cytosol | 1.1.1.193 | WP_021689966.1 | -
Pyrimidine phosphatase | 5-Amino-6-(5'-phosphoribitylamino)uracil + H2O -> 4-(1-D-Ribitylamino)-5-aminouracil + Phosphate | cytosol | 3.1.3.- | - | -
GTP diphosphokinase | ATP + GTP -> AMP + Guanosine 3'-diphosphate 5'-triphosphate + H+ | cytosol | 2.7.6.5 | WP_021691165.1 | -
Guanosine 3'-diphosphate 5'-triphosphate 3'-diphosphatase | Guanosine 3'-diphosphate 5'-triphosphate + H2O -> GTP + Diphosphate | cytosol | 3.1.7.2 | - | -
Hydroxymethylpyrimidine kinase (ATP) | 4-Amino-5-hydroxymethyl-2-methylpyrimidine + ATP -> 4-Amino-2-methyl-5-phosphomethylpyrimidine + ADP + H+ | cytosol | 2.7.1.49 | WP_021690148.1 | -
Lipoyl(octanoyl) transferase | H+ + Octanoyl-ACP (n-C8:0ACP) -> Acyl carrier protein + Octanoate (protein bound) | cytosol | - | WP_021690233.1 | -
Lipoate synthase | [4Fe-4S] iron-sulfur cluster + 2 S-Adenosyl-L-methionine + H+ + NAD+ + Octanoate (protein bound) -> [2Fe-2S] iron-sulfur cluster + 2 5'-Deoxyadenosine + 2 Fe2+ + Lipoate (protein bound) + 2 L-Methionine + NADH | cytosol | - | WP_040717541.1 | -
Biotin synthase | [2Fe-2S] iron-sulfur cluster + S-Adenosyl-L-methionine + Dethiobiotin -> [2Fe-1S] desulfurated iron-sulfur cluster + Biotin + 5'-Deoxyadenosine + H+ + L-Methionine | cytosol | - | WP_084619936.1 | -
SUF [2Fe-2S] regeneration | [2Fe-1S] desulfurated iron-sulfur cluster + ATP + H2O + SufBCD scaffold complex + SufSE with bound sulfur -> ADP + 5 H+ + Phosphate + SufBCD with bound [2Fe-2S] cluster + SufSE sulfur acceptor complex | cytosol | - | WP_021688753.1 and WP_021689801.1 and WP_021689802.1 and WP_021689804.1 and WP_040715484.1 | -
SUF [2Fe-2S] Synthesis II | ATP + FADH2 + 2 Fe2+ + H2O + SufBCD with bound [2Fe-2S] cluster + 2 SufSE with bound sulfur -> ADP + FAD + 7 H+ + Phosphate + SufBCD with two bound [2Fe-2S] clusters + 2 SufSE sulfur acceptor complex | cytosol | - | - | -
SUF [4Fe-4S] Reduction | FADH2 + 2 H+ + SufBCD with two bound [2Fe-2S] clusters -> FAD + SufBCD with bound [4Fe-4S] cluster | cytosol | - | WP_021689801.1 and WP_021689802.1 and WP_021689804.1 | -
SUF [4Fe-4S] Transfer | 4 H+ + SufBCD with bound [4Fe-4S] cluster -> [4Fe-4S] iron-sulfur cluster + SufBCD scaffold complex | cytosol | - | WP_021689798.1 and WP_021689801.1 and WP_021689802.1 and WP_021689804.1 | -
SUF Cysteine desulfuration | L-Cysteine + SufSE sulfur acceptor complex -> L-Alanine + SufSE with bound sulfur | cytosol | - | WP_021688753.1 and WP_040715484.1 | -
SUF [2Fe-2S] Transfer | 4 H+ + SufBCD with bound [2Fe-2S] cluster -> [2Fe-2S] iron-sulfur cluster + SufBCD scaffold complex | cytosol | - | WP_021689798.1 and WP_021689801.1 and WP_021689802.1 and WP_021689804.1 | -
3-methyl-2-oxobutanoate hydroxymethyltransferase | 3-Methyl-2-oxobutanoate + H2O + 5,10-Methylenetetrahydrofolate -> 2-Dehydropantoate + 5,6,7,8-Tetrahydrofolate | cytosol | 2.1.2.11 | WP_021688212.1 | -
2-dehydropantoate 2-reductase | 2-Dehydropantoate + H+ + NADPH -> NADP+ + (R)-Pantoate | cytosol | 1.1.1.169 | - | -
Pantothenate synthase | Beta-Alanine + ATP + (R)-Pantoate -> AMP + H+ + (R)-Pantothenate + Diphosphate | cytosol | 6.3.2.1 | WP_021689929.1 | -
Pantothenate kinase | ATP + (R)-Pantothenate -> D-4'-Phosphopantothenate + ADP + H+ | cytosol | 2.7.1.33 | WP_021688855.1 | -
Phosphopantothenate-cysteine ligase | D-4'-Phosphopantothenate + CTP + L-Cysteine -> N-((R)-4-Phosphopantothenoyl)-L-cysteine + CMP + H+ + Diphosphate | cytosol | 6.3.2.5 | WP_040715607.1 | -
Phosphopantothenoylcysteine decarboxylase | N-((R)-4-Phosphopantothenoyl)-L-cysteine + H+ -> CO2 + Pantetheine 4'-phosphate | cytosol | 4.1.1.36 | WP_040715607.1 | -
Pantetheine-phosphate adenylyltransferase | ATP + H+ + Pantetheine 4'-phosphate -> Dephospho-CoA + Diphosphate | cytosol | 2.7.7.3 | WP_021690771.1 | -
Dephospho-CoA kinase | ATP + Dephospho-CoA -> ADP + CoA + H+ | cytosol | 2.7.1.24 | WP_021689835.1 | -
NAD diphosphatase | H2O + NAD+ -> AMP + 2 H+ + NMN | cytosol | 3.6.1.9 | WP_021688949.1 or WP_021688969.1 | -
NMN nucleosidase | H2O + NMN -> H+ + Nicotinamide + Alpha-D-Ribose 5-phosphate | cytosol | 3.2.2.14 | - | -
Nicotinamidase | H2O + Nicotinamide -> Nicotinate + Ammonium | cytosol | 3.5.1.19 | WP_084619914.1 | -
Nicotinic acid mononucleotide pyrophosphorylase | ATP + H2O + Nicotinate + 5-Phospho-alpha-D-ribose 1-diphosphate -> ADP + Nicotinate D-ribonucleotide + Phosphate + Diphosphate | cytosol | 6.3.4.21 | WP_021690997.1 | -
NAD kinase | ATP + NAD+ -> ADP + H+ + NADP+ | cytosol | 2.7.1.23 | WP_021688243.1 | -
NAD synthase (nh3) | ATP + Deamino-NAD+ + Ammonium -> AMP + H+ + NAD+ + Diphosphate | cytosol | 6.3.1.5 | WP_021688400.1 | -
Naphthoate synthase | O-Succinylbenzoyl-CoA -> CoA + 1,4-Dihydroxy-2-naphthoate | cytosol | 4.1.3.36 | WP_040716275.1 | -
Pyridoxal kinase | ATP + Pyridoxal -> ADP + H+ + Pyridoxal 5'-phosphate | cytosol | 2.7.1.35 | - | -
D-alanine transaminase | D-Alanine + Pyridoxal 5'-phosphate -> Pyridoxamine 5'-phosphate + Pyruvate | cytosol | - | - | -
Pyridoxamine 5'-phosphate oxidase | H2O + O2 + Pyridoxamine 5'-phosphate -> Hydrogen peroxide + Ammonium + Pyridoxal 5'-phosphate | cytosol | 1.4.3.5 | WP_021688905.1 or WP_084619988.1 | -
Pyridoxine kinase | ATP + Pyridoxine -> ADP + H+ + Pyridoxine 5'-phosphate | cytosol | 2.7.1.35 | - | -
Pyridoxine 5'-phosphate oxidase | O2 + Pyridoxine 5'-phosphate -> Hydrogen peroxide + Pyridoxal 5'-phosphate | cytosol | 1.4.3.5 | WP_021688905.1 or WP_084619988.1 | -
Ribosylnicotinamide kinase | ATP + N Ribosylnicotinamide C11H15N2O5 -> ADP + H+ + NMN | cytosol | 2.7.1.22 | WP_021688787.1 | -
Tyrosine lyase | S-Adenosyl-L-methionine + NADPH + L-Tyrosine -> P-Cresol + 5'-Deoxyadenosine + Dehydroglycine + H+ + L-Methionine + NADP+ | cytosol | 4.1.99.19 | WP_021689810.1 | -
4-Hydroxy-L-threonine kinase | 4-Hydroxy-L-threonine + ATP -> ADP + H+ + O-Phospho-4-hydroxy-L-threonine | cytosol | 2.7.1 | - | -
4-Hydroxy-L-threonine synthase | H2O + O-Phospho-4-hydroxy-L-threonine -> 4-Hydroxy-L-threonine + Phosphate | cytosol | 4.2.3.1 | WP_021688569.1 | -

Genes: WP_021688569.1, WP_021688428.1, WP_021689613.1, WP_021688883.1, WP_021690097.1, WP_021691439.1, WP_021689966.1, WP_021689578.1, WP_040716460.1, WP_021688843.1, WP_021691634.1, WP_084619936.1, WP_021688909.1, WP_021688564.1, WP_021688842.1, WP_021690676.1, WP_021690487.1, WP_021691492.1, WP_040714568.1, WP_021690743.1, WP_084620000.1, WP_021689911.1, WP_021689229.1, WP_021689005.1, WP_021689029.1, WP_021690772.1, WP_040715082.1, WP_052023677.1, WP_021689461.1, WP_021689733.1, WP_021690739.1, WP_040717425.1, WP_052023634.1, WP_021689835.1, WP_021688478.1, WP_021689681.1, WP_021690742.1, WP_021689548.1, WP_021691624.1, WP_040715504.1, WP_040714693.1, WP_021691165.1, WP_021688399.1, WP_021688846.1, WP_021691423.1, WP_021689319.1, WP_021690490.1, WP_021689297.1, WP_040715746.1, WP_021688538.1, WP_040714635.1, WP_084619821.1, WP_021690148.1, WP_021689043.1, WP_021689044.1, WP_021690233.1, WP_040717541.1, WP_021690130.1, WP_052023812.1, WP_021688563.1, WP_021688212.1, WP_021688913.1, WP_021688562.1, WP_021690093.1, WP_021688949.1, WP_021688969.1, WP_021688243.1, WP_021688400.1, WP_021690997.1, WP_084619914.1, WP_021689786.1, WP_040716275.1, WP_021688515.1, WP_084620321.1, WP_021690098.1, WP_021689929.1, WP_021688905.1, WP_084619988.1, WP_021688855.1, WP_021689860.1, WP_040715607.1, WP_040715033.1, WP_040715278.1, WP_021690771.1, WP_021690238.1, WP_021690744.1, WP_021691118.1, WP_021689965.1, WP_021688787.1, WP_021688753.1, WP_021689801.1, WP_021689802.1, WP_021689804.1, WP_040715484.1, WP_021689798.1, WP_040715356.1, WP_021690407.1, WP_021688452.1, WP_021689086.1, WP_021689810.1, WP_052023602.1, WP_021689839.1

Subsystem: Cofactor and Prosthetic Group Biosynthesis